MapMan bin: Protein translocation > mitochondrion
Species: Petunia axillaris
Database: MapMan bin assignment (PLAZA 5.0)
Identifier: 23.2
Parent bin: Protein translocation
Child terms with annotated genes: Protein translocation > mitochondrion > outer mitochondrion membrane TOM translocation system (10); Protein translocation > mitochondrion > outer mitochondrion membrane SAM insertion system (2); Protein translocation > mitochondrion > inner mitochondrion membrane TIM translocation system (15); Protein translocation > mitochondrion > inner mitochondrion membrane TIM22 insertion system (8); Protein translocation > mitochondrion > inner mitochondrion membrane presequence-dependent insertion system (2)

Protein translocation > mitochondrion > outer mitochondrion membrane TOM translocation system (10):
Peaxi162Scf00003g03547 Peaxi162Scf00016g01124 Peaxi162Scf00128g01224 Peaxi162Scf00293g00041 Peaxi162Scf00319g00058 Peaxi162Scf00320g00053 Peaxi162Scf00372g00719 Peaxi162Scf00420g00545 Peaxi162Scf00881g00238 Peaxi162Scf01157g00006

Protein translocation > mitochondrion > outer mitochondrion membrane SAM insertion system (2):
Peaxi162Scf00324g00718, Peaxi162Scf00284g00618

Protein translocation > mitochondrion > inner mitochondrion membrane TIM translocation system (15):
Peaxi162Scf00003g04210, Peaxi162Scf00005g04413, Peaxi162Scf00038g00179, Peaxi162Scf00118g00111, Peaxi162Scf00207g00149, Peaxi162Scf00213g00942, Peaxi162Scf00225g00519, Peaxi162Scf00225g00527, Peaxi162Scf00392g00124, Peaxi162Scf00473g10011, Peaxi162Scf00612g00020, Peaxi162Scf00643g00063, Peaxi162Scf00720g00045, Peaxi162Scf00836g00005, Peaxi162Scf01604g00015

Protein translocation > mitochondrion > inner mitochondrion membrane TIM22 insertion system (8):
Peaxi162Scf00117g00318, Peaxi162Scf00165g00129, Peaxi162Scf00330g00415, Peaxi162Scf00516g00032, Peaxi162Scf00624g00914, Peaxi162Scf01064g00238, Peaxi162Scf01302g00041, Peaxi162Scf01517g00013

Protein translocation > mitochondrion > inner mitochondrion membrane presequence-dependent insertion system (2):
Peaxi162Scf00074g00928, Peaxi162Scf00102g01756
